A KEGG organism pathway
Organism: Poecilia formosa (Amazon molly) (Eukaryotes > Animals > Fishes > other Teleostei)
The steps and any description are KEGG's general ones. This genome's genes are matched to them by orthology.

## Genes
- 103144396: dihydrofolate reductase-like [K00287; EC 1.5.1.3]
- dhfr (103155682): dihydrofolate reductase isoform X1 [K00287; EC 1.5.1.3]
- mthfd1b (103136077): C-1-tetrahydrofolate synthase, cytoplasmic-like [K00288; EC 1.5.1.5, 3.5.4.9, 6.3.4.3]
- bhmt (103135835): betaine--homocysteine S-methyltransferase 1-like [K00544; EC 2.1.1.5]
- 103141748: betaine--homocysteine S-methyltransferase 1 isoform X2 [K00544; EC 2.1.1.5]
- mtr (103154332): methionine synthase [K00548; EC 2.1.1.13]
- tyms (103140487): thymidylate synthase isoform X2 [K00560; EC 2.1.1.45]
- shmt2 (103135662): serine hydroxymethyltransferase, mitochondrial [K00600; EC 2.1.2.1]
- 103139013: serine hydroxymethyltransferase, mitochondrial-like [K00600; EC 2.1.2.1]
- shmt1 (103153434): serine hydroxymethyltransferase, cytosolic [K00600; EC 2.1.2.1]
- 103153435: serine hydroxymethyltransferase, cytosolic-like [K00600; EC 2.1.2.1]
- fpgs (103153947): folylpolyglutamate synthase, mitochondrial isoform X1 [K01930; EC 6.3.2.17]
- mthfs (103133902): 5-formyltetrahydrofolate cyclo-ligase [K01934; EC 6.3.3.2]
- abcc1 (103130567): multidrug resistance-associated protein 1-like [K05665; EC 7.6.2.3]
- abcc6a (103131744): multidrug resistance-associated protein 1-like [K05665; EC 7.6.2.3]
- 103152250: canalicular multispecific organic anion transporter 1-like [K05666]
- abcc3 (103144278): ATP-binding cassette, subfamily C (CFTR/MRP), member 3 [K05667]
- 103151729: ATP-binding cassette, subfamily C (CFTR/MRP), member 5 [K05668]
- abcc5 (103152980): ATP-binding cassette, subfamily C (CFTR/MRP), member 5 [K05668]
- abcg2d (103144811): ATP-binding cassette sub-family G member 2-like [K05681]
- abcg2a (103151630): ATP-binding cassette sub-family G member 2-like isoform X1 [K05681]
- abcg2b (103154811): ATP-binding cassette sub-family G member 2-like isoform X1 [K05681]
- slc22a6l (103141249): MFS transporter, OCT family, solute carrier family 22 (organic anion transporter), member 6 [K08203]
- rtbdn (103143699): riboflavin-binding protein-like [K13649]
- folr (103146277): folate receptor beta [K13649]
- slco2b1 (103156616): solute carrier organic anion transporter family, member 2B [K14352]
- slc19a1 (103151915): solute carrier family 19 (folate transporter), member 1 [K14609]
- slc46a1 (103145589): MFS transporter, PCFT/HCP family, solute carrier family 46 (folate transporter), member 1 [K14613]
- mthfr (103154252): methylenetetrahydrofolate reductase [K25004; EC 1.5.1.53]

This pathway is Folate transport and metabolism - Poecilia formosa (Amazon molly).
KEGG pathway pfor04981
Class: Organismal Systems > Digestive system
